# Inositol phosphate metabolism - Xanthomonas oryzae pv. oryzicola BLS256
KEGG pathway xor00562
Organism: Xanthomonas oryzae pv. oryzicola BLS256 (Prokaryotes > Bacteria > other Gammaproteobacteria > Xanthomonas)
Projected from a reference pathway through KEGG orthologs, so not all of it need apply to this organism.
Class: Metabolism > Carbohydrate metabolism

## Reactions
1D-myo-Inositol 3-phosphate => myo-Inositol. 1D-myo-Inositol 3-phosphate + H2O <=> myo-Inositol + Orthophosphate (R01187, EC 3.1.3.25). Catalysed by myo-inositol-1(or 4)-monophosphatase: XOC_2117.
1-Phosphatidyl-D-myo-inositol => Inositol 1-phosphate. 1-Phosphatidyl-D-myo-inositol + H2O <=> Inositol 1-phosphate + 1,2-Diacyl-sn-glycerol (R03332, EC 3.1.4.3). Catalysed by phospholipase C: XOC_1097, XOC_3369.
Inositol 1-phosphate => myo-Inositol. Inositol 1-phosphate + H2O <=> myo-Inositol + Orthophosphate (R01185, EC 3.1.3.25). Catalysed by myo-inositol-1(or 4)-monophosphatase: XOC_2117.
3-Oxopropanoate => Acetyl-CoA. 3-Oxopropanoate + CoA + NAD+ <=> Acetyl-CoA + CO2 + NADH + H+ (R00705, EC 1.2.1.18, 1.2.1.27). Catalysed by malonate-semialdehyde dehydrogenase (acetylating) / methylmalonate-semialdehyde dehydrogenase: mmsA (XOC_3196).
3-Oxopropanoate => Acetyl-CoA. 3-Oxopropanoate + CoA + NADP+ <=> Acetyl-CoA + CO2 + NADPH + H+ (R00706, EC 1.2.1.18). Catalysed by malonate-semialdehyde dehydrogenase (acetylating) / methylmalonate-semialdehyde dehydrogenase: mmsA.
Glycerone phosphate => D-Glyceraldehyde 3-phosphate. D-Glyceraldehyde 3-phosphate <=> Glycerone phosphate (R01015, EC 5.3.1.1). Catalysed by triosephosphate isomerase (TIM): tpiA (XOC_2940).
myo-Inositol 4-phosphate => myo-Inositol. myo-Inositol 4-phosphate + H2O <=> myo-Inositol + Orthophosphate (R01186, EC 3.1.3.25). Catalysed by myo-inositol-1(or 4)-monophosphatase: XOC_2117.
Phytic acid => D-myo-Inositol 1,2,4,5,6-pentakisphosphate. Phytic acid + H2O <=> D-myo-Inositol 1,2,4,5,6-pentakisphosphate + Orthophosphate (R03371, EC 3.1.3.8). Catalysed by 3-phytase: XOC_1947.
Phytic acid => Inositol 1,2,3,5,6-pentakisphosphate. Phytic acid + H2O <=> Inositol 1,2,3,5,6-pentakisphosphate + Orthophosphate (R03372, EC 3.1.3.26). Catalysed by 4-phytase / acid phosphatase: XOC_0877.
